Organism: Microvirga guangxiensis. Proteins placed by automatic annotation (unreviewed entries).

Sub-pathway: 5-aminolevulinate from glycine
Step 1 of 1: 5-aminolevulinate synthase (EC 2.3.1.37). Genes: SAMN02927923_03642 (A0A1G5KVR2)
  succinyl-CoA + glycine + H(+) = 5-aminolevulinate + CO2 + CoA [RHEA:12921]

Sub-pathway: coproporphyrinogen-III from 5-aminolevulinate
Step 1 of 4: porphobilinogen synthase (EC 4.2.1.24). Genes: SAMN02927923_02572 (A0A1G5J8F8)
  2 5-aminolevulinate = porphobilinogen + 2 H2O + H(+) [RHEA:24064]
Step 2 of 4: hydroxymethylbilane synthase (EC 2.5.1.61). Genes: hemC (SAMN02927923_00836, A0A1G5E032)
  4 porphobilinogen + H2O = hydroxymethylbilane + 4 NH4(+) [RHEA:13185]
Step 4 of 4: uroporphyrinogen decarboxylase (EC 4.1.1.37). Genes: hemE (SAMN02927923_01312, A0A1G5FYU1)
  uroporphyrinogen III + 4 H(+) = coproporphyrinogen III + 4 CO2 [RHEA:19865]

Sub-pathway: protoporphyrinogen-IX from coproporphyrinogen-III (AdoMet route)
Step 1 of 1: coproporphyrinogen dehydrogenase (EC 1.3.98.3). Genes: SAMN02927923_02135 (A0A1G5IA82), SAMN02927923_04492 (A0A1G5LLK8)
  coproporphyrinogen III + 2 S-adenosyl-L-methionine = protoporphyrinogen IX + 2 5'-deoxyadenosine + 2 L-methionine + 2 CO2 [RHEA:15425]

Sub-pathway: protoporphyrin-IX from protoporphyrinogen-IX
Step 1 of 1. Genes: SAMN02927923_01200 (A0A1G5F331), SAMN02927923_01311 (A0A1G5FYA9)
  protoporphyrinogen IX + 3 A = protoporphyrin IX + 3 AH2 [RHEA:62000]

Pathway: protoporphyrin-IX biosynthesis (porphyrin-containing compound metabolism) in Microvirga guangxiensis.
